Glyoxylate cycle in Malus domestica

Class: Carbohydrate metabolism. Proteins placed by automatic annotation (unreviewed entries).

Sub-pathway: (S)-malate from isocitrate
Step 1 of 2: isocitrate lyase (EC 4.1.3.1). Genes: DVH24_028199 (A0A498HDU6), DVH24_032310 (A0A498J813)
  D-threo-isocitrate = glyoxylate + succinate [RHEA:13245]
Step 2 of 2: malate synthase (EC 2.3.3.9). Genes: DVH24_008549 (A0A498JJE8)
  glyoxylate + acetyl-CoA + H2O = (S)-malate + CoA + H(+) [RHEA:18181]

Not placed at a step:
Other members. Genes: DVH24_039754 (A0A498I9K0)
